# Vesicle trafficking > endocytic trafficking > ESCRT-mediated sorting

Organism: Pisum sativum
Source: MapMan bin assignment (PLAZA 5.0)

Vesicle trafficking > endocytic trafficking > ESCRT-mediated sorting > ESCRT-I complex (8):
Psat7g110520 Psat7g182160 Psat6g123960 Psat3g038040 Psat5g004760 Psat4g136360 Psat7g177600 Psat6g124000

Vesicle trafficking > endocytic trafficking > ESCRT-mediated sorting > ESCRT-II complex (4):
Psat0s3059g0040, Psat2g139880, Psat5g180640, Psat6g005760

Vesicle trafficking > endocytic trafficking > ESCRT-mediated sorting > ESCRT-III complex (14):
Psat0s2235g0080 Psat4g167360 Psat1g133000 Psat7g149280 Psat7g019280 Psat4g183200 Psat3g056200 Psat1g048960 Psat6g171920 Psat6g062360 Psat7g019240 Psat5g012920 Psat1g019600 Psat5g059640

Vesicle trafficking > endocytic trafficking > ESCRT-mediated sorting > VPS4-VTA1 ESCRT-disassembly complex (3):
- Psat7g188560
- Psat5g256680
- Psat2g009920

Vesicle trafficking > endocytic trafficking > ESCRT-mediated sorting > ESCRT-regulatory factor (ISTL) (13):
- Psat1g049200
- Psat7g251280
- Psat3g206200
- Psat5g271600
- Psat1g093520
- Psat6g230160
- Psat1g042440
- Psat7g014240
- Psat5g298680
- Psat7g187360
- Psat6g227840
- Psat0s2143g0120
- Psat4g103920

Identifier: 22.4.1
Parent bin: Vesicle trafficking > endocytic trafficking
Child terms with annotated genes: Vesicle trafficking > endocytic trafficking > ESCRT-mediated sorting > ESCRT-I complex (8); Vesicle trafficking > endocytic trafficking > ESCRT-mediated sorting > ESCRT-II complex (4); Vesicle trafficking > endocytic trafficking > ESCRT-mediated sorting > ESCRT-III complex (14); Vesicle trafficking > endocytic trafficking > ESCRT-mediated sorting > VPS4-VTA1 ESCRT-disassembly complex (3); Vesicle trafficking > endocytic trafficking > ESCRT-mediated sorting > ESCRT-regulatory factor (ISTL) (13)
